Tetrahydrofolate biosynthesis in Nonlabens spongiae

Class: Cofactor biosynthesis. Proteins placed by automatic annotation (unreviewed entries).

Sub-pathway: 2-amino-4-hydroxy-6-hydroxymethyl-7,8-dihydropteridine diphosphate from 7,8-dihydroneopterin triphosphate
Step 3 of 4: dihydroneopterin aldolase (EC 4.1.2.25). Genes: BST97_11080 (A0A1W6MLU7)
  7,8-dihydroneopterin = 6-hydroxymethyl-7,8-dihydropterin + glycolaldehyde [RHEA:10540]

Sub-pathway: 7,8-dihydrofolate from 2-amino-4-hydroxy-6-hydroxymethyl-7,8-dihydropteridine diphosphate and 4-aminobenzoate
Step 1 of 2: dihydropteroate synthase (EC 2.5.1.15). Genes: BST97_14805 (A0A1W6MPL1)
  (7,8-dihydropterin-6-yl)methyl diphosphate + 4-aminobenzoate = 7,8-dihydropteroate + diphosphate [RHEA:19949]

Not placed at a step:
Other members. Genes: BST97_09425 (A0A1W6MKQ2), BST97_09930 (A0A1W6ML38)
